L-arabinan degradation in Aspergillus puulaauensis

Class: Glycan metabolism. Proteins placed by automatic annotation (unreviewed entries).

Other members. Genes: APUU_30198A (A0A7R7XJ28), APUU_30188A (A0A7R7XJ82), APUU_50451A (A0A7R7XQD4), APUU_50393S (A0A7R7XQT0), APUU_41568S (A0A7R7XQV9)
